Coenzyme F0 biosynthesis in Microbacterium aurantiacum

Class: Cofactor biosynthesis. Proteins placed by automatic annotation (unreviewed entries).

Member: 7,8-didemethyl-8-hydroxy-5-deazariboflavin synthase (EC 4.3.1.32). Genes: fbiC (XI38_03875, A0A0M9VLZ0)
  5-amino-5-(4-hydroxybenzyl)-6-(D-ribitylimino)-5,6-dihydrouracil + S-adenosyl-L-methionine = 7,8-didemethyl-8-hydroxy-5-deazariboflavin + 5'-deoxyadenosine + L-methionine + NH4(+) + H(+) [RHEA:55204]
